Pathway: Cyanoamino acid metabolism - Edwardsiella piscicida EIB202
KEGG pathway etr00460
Organism: Edwardsiella piscicida EIB202 (Prokaryotes > Bacteria > Enterobacteria > Edwardsiella)
Genes are placed on KEGG's reference pathway by orthology. The organism may not use every step.
Class: Metabolism > Metabolism of other amino acids

[Reactions]
  L-Aspartate => L-Asparagine. ATP + L-Aspartate + Ammonia <=> AMP + Diphosphate + L-Asparagine (R00483, EC 6.3.1.1). Catalysed by aspartate--ammonia ligase: asnA (ETAE_3521).
  L-Asparagine => L-Aspartate. L-Asparagine + H2O <=> L-Aspartate + Ammonia (R00485, EC 3.5.1.1). Catalysed by L-asparaginase: ansA (ETAE_1487), ansB (ETAE_2179).
  Dhurrin => (S)-4-Hydroxymandelonitrile. Dhurrin + H2O <=> (S)-4-Hydroxymandelonitrile + beta-D-Glucose (R10035, EC 3.2.1.21). Catalysed by beta-glucosidase: ETAE_0020, bglX (ETAE_2371), ETAE_2863.
  Glycine <=> L-Serine. 5,10-Methylenetetrahydrofolate + Glycine + H2O <=> Tetrahydrofolate + L-Serine (R00945, EC 2.1.2.1). Catalysed by glycine hydroxymethyltransferase: ETAE_2821.
  Prunasin => Mandelonitrile. Prunasin + H2O <=> Mandelonitrile + D-Glucose (R02558, EC 3.2.1.21). Catalysed by beta-glucosidase: ETAE_0020, bglX, ETAE_2863.
  Amygdalin => Prunasin. Prunasin + D-Glucose <=> Amygdalin + H2O (R02985, EC 3.2.1.21). Catalysed by beta-glucosidase: ETAE_0020, bglX, ETAE_2863.
  Lotaustralin => (2R)-2-Hydroxy-2-methylbutanenitrile. Lotaustralin + H2O <=> (2R)-2-Hydroxy-2-methylbutanenitrile + beta-D-Glucose (R10039, EC 3.2.1.21). Catalysed by beta-glucosidase: ETAE_0020, bglX, ETAE_2863.
  Linamarin => Acetone cyanohydrin. Linamarin + H2O <=> Acetone cyanohydrin + beta-D-Glucose (R10040, EC 3.2.1.21). Catalysed by beta-glucosidase: ETAE_0020, bglX, ETAE_2863.
